Organism: Olea europaea
Source: MapMan bin assignment (PLAZA 5.0)

Genes assigned to this bin (1):
- Oeu057772.1

MapMan bin: Cell cycle organisation > DNA replication > initiation > GINS DNA replication fork maintenance complex > component PSF3
Identifier: 13.2.2.5.3
Parent bin: Cell cycle organisation > DNA replication > initiation > GINS DNA replication fork maintenance complex
